Pathway: Basal transcription factors - Anopheles marshallii
KEGG pathway amrs03022
Organism: Anopheles marshallii (Eukaryotes > Animals > Insects > Diptera)
Derived from the reference map by orthology, which does not show that the pathway is active here.
Only part of this genome's gene assignments is listed here.
Class: Genetic Information Processing > Transcription

Genes:
- Cdk7 (128707253): cyclin-dependent kinase 7 [K02202; EC 2.7.11.22, 2.7.11.23]
- Tbp (128707994): uncharacterized protein LOC128707994 [K03120]
- 128715740: TBP-related factor [K03120]
- TfIIA-L (128706896): transcription initiation factor IIA subunit 1 [K03122]
- TfIIA-S (128719754): transcription initiation factor IIA subunit 2 [K03123]
- 128710794: transcription initiation factor IIB-like [K03124]
- 128711958: transcription initiation factor IIB [K03124]
- Taf1 (128709827): transcription initiation factor TFIID subunit 1 [K03125; EC 2.3.1.48, 2.7.11.1]
- Taf12 (128719438): transcription initiation factor TFIID subunit 12 [K03126]
- Taf13 (128712257): transcription initiation factor TFIID subunit 13 [K03127]
- Taf2 (128711917): transcription initiation factor TFIID subunit 2 [K03128]
- Taf4 (128715482): transcription initiation factor TFIID subunit 4 [K03129]
- wda (128708191): uncharacterized protein LOC128708191 [K03130]
- Taf5 (128719615): transcription initiation factor TFIID subunit 5 [K03130]
- 128719069: transcription initiation factor TFIID subunit 6-like [K03131]
- Taf7 (128707055): transcription initiation factor TFIID subunit 7 [K03132]
- Taf9 (128707204): transcription initiation factor TFIID subunit 9 [K03133]
- 128711669: transcription initiation factor TFIID subunit 10-like [K03134]
- Taf11 (128714091): transcription initiation factor TFIID subunit 11 [K03135]
- TfIIEalpha (128715301): general transcription factor IIE subunit 1 [K03136]
- TfIIEbeta (128712006): general transcription factor IIE subunit 2 [K03137]
- TfIIFalpha (128708091): general transcription factor IIF subunit 1 [K03138]
- TfIIFbeta (128711893): general transcription factor IIF subunit 2 [K03139; EC 5.6.2.-]
- Tfb1 (128706739): general transcription factor IIH subunit 1 [K03141]
- Ssl1 (128707163): general transcription factor IIH subunit 2 [K03142]
- Tfb4 (128712438): general transcription factor IIH subunit 3 [K03143]
- mrn (128719657): general transcription factor IIH subunit 4 [K03144]
- CycH (128711791): cyclin-H [K06634]
- Mat1 (128714020): CDK-activating kinase assembly factor MAT1 [K10842]
- hay (128710405): general transcription and DNA repair factor IIH helicase subunit XPB [K10843; EC 5.6.2.4]
- Xpd (128719786): general transcription and DNA repair factor IIH helicase subunit XPD [K10844; EC 5.6.2.3]
- Tfb5 (128714910): general transcription factor IIH subunit 5 [K10845]
- 128719920: transcription initiation factor TFIID subunit 8-like [K14649]
- Taf3 (128708537): transcription initiation factor TFIID subunit 3 [K14650]
